1,4-dihydroxy-2-naphthoate biosynthesis in Lysinibacillus telephonicus

Class: Quinol/quinone metabolism. Proteins placed by automatic annotation (unreviewed entries).

Sub-pathway: 1,4-dihydroxy-2-naphthoate from chorismate
Step 2 of 7: 2-succinyl-5-enolpyruvyl-6-hydroxy-3-cyclohexene-1-carboxylic-acid synthase (EC 2.2.1.9). Genes: menD (EKG35_09095, A0A431USH4)
  isochorismate + 2-oxoglutarate + H(+) = 5-enolpyruvoyl-6-hydroxy-2-succinyl-cyclohex-3-ene-1-carboxylate + CO2 [RHEA:25593]
Step 3 of 7: 2-succinyl-6-hydroxy-2,4-cyclohexadiene-1-carboxylate synthase (EC 4.2.99.20). Genes: menH (EKG35_09090, A0A3S0I1X2)
  5-enolpyruvoyl-6-hydroxy-2-succinyl-cyclohex-3-ene-1-carboxylate = (1R,6R)-6-hydroxy-2-succinyl-cyclohexa-2,4-diene-1-carboxylate + pyruvate [RHEA:25597]
Step 4 of 7: o-succinylbenzoate synthase (EC 4.2.1.113). Genes: menC (EKG35_12155, A0A431UQW4), menC (EKG35_00900, A0A431UXN5)
  (1R,6R)-6-hydroxy-2-succinyl-cyclohexa-2,4-diene-1-carboxylate = 2-succinylbenzoate + H2O [RHEA:10196]
Step 5 of 7: o-succinylbenzoate--CoA ligase (EC 6.2.1.26). Genes: menE (EKG35_09080, A0A3S0QVX6)
  2-succinylbenzoate + ATP + CoA = 2-succinylbenzoyl-CoA + AMP + diphosphate [RHEA:17009]
Step 6 of 7: 1,4-dihydroxy-2-naphthoyl-CoA synthase (EC 4.1.3.36). Genes: menB (EKG35_09085, A0A431UTV9)
  2-succinylbenzoyl-CoA + H(+) = 1,4-dihydroxy-2-naphthoyl-CoA + H2O [RHEA:26562]
